Beta-alanine biosynthesis in Adineta ricciae

Class: Amino-acid biosynthesis. Proteins placed by automatic annotation (unreviewed entries).

Member: dihydropyrimidine dehydrogenase (NADP(+)) (EC 1.3.1.2). Genes: XAT740_LOCUS35895 (A0A813Z7I8), XAT740_LOCUS36041 (A0A815NRR8)
  5,6-dihydrouracil + NADP(+) = uracil + NADPH + H(+) [RHEA:18093]
